phaeogem Halopteris paniculata: aliphatic glucosinolate biosynthesis, side chain elongation cycle
Organism: Halopteris paniculata
5 reactions.

1. RXN-18201
   3-carboxy-10-(methylsulfanyl)-2-oxodecanoate + H+ => 10-(methylsulfanyl)-2-oxodecanoate + CO2  (cytosol)

2. RXN-18203
   3-carboxy-9-(methylsulfanyl)-2-oxononanoate + H+ => CO2 + 9-(methylsulfanyl)-2-oxononanoate  (cytosol)

3. RXN-18205
   3-carboxy-8-(methylsulfanyl)-2-oxooctanoate + H+ => 8-(methylsulfanyl)-2-oxooctanoate + CO2  (cytosol)

4. RXN-18207
   3-carboxy-7-(methylsulfanyl)-2-oxoheptanoate + H+ => 7-(methylsulfanyl)-2-oxoheptanoate + CO2  (cytosol)

5. RXN-18209
   3-carboxy-6-(methylsulfanyl)-2-oxohexanoate + H+ => 6-(methylsulfanyl)-2-oxohexanoate + CO2  (cytosol)